Organism: Salinicoccus hispanicus. Proteins placed by automatic annotation (unreviewed entries).

Sub-pathway: 5-phospho-alpha-D-ribose 1-diphosphate from D-ribose 5-phosphate (route I)
Step 1 of 1: ribose-phosphate diphosphokinase (EC 2.7.6.1). Genes: prs (GQ671_09705, A0A6N8U7C0)
  D-ribose 5-phosphate + ATP = 5-phospho-alpha-D-ribose 1-diphosphate + AMP + H(+) [RHEA:15609]

Not placed at a step:
Member: phosphopentomutase (EC 5.4.2.7). Genes: deoB (GQ671_02880, A0A6N8TWE6)
  2-deoxy-alpha-D-ribose 1-phosphate = 2-deoxy-D-ribose 5-phosphate [RHEA:27658]
  alpha-D-ribose 1-phosphate = D-ribose 5-phosphate [RHEA:18793]

Pathway: 5-phospho-alpha-D-ribose 1-diphosphate biosynthesis (metabolic intermediate biosynthesis) in Salinicoccus hispanicus.
